Pathway: Dorso-ventral axis formation - Macrotis lagotis (bilby)
KEGG pathway mlao04320
Organism: Macrotis lagotis (bilby) (Eukaryotes > Animals > Mammals > other Metatheria)
The steps and any description are KEGG's general ones. This genome's genes are matched to them by orthology.
Only part of this genome's gene assignments is listed here.
Class: Organismal Systems > Development and regeneration

Interactions and regulation (reference wiring, genes placed by orthology)
- Key: -> activation, -| inhibition, => induced expression, =| repressed expression, --- binding, -+- dissociation, ..> indirect effect, -/- lost interaction, ... state change.
- EGFR -> GRB2
- SOS1/SOS2 --- GRB2
- KRAS --- GRB2
- KRAS -> BRAF
- BRAF phosphorylates MAP2K1/141522752 [MAP2K1]
- MAP2K1/141522752 [MAP2K1] phosphorylates MAPK3/MAPK1
- MAPK3/MAPK1 phosphorylates ETS1
- MAPK3/MAPK1 -| ETV6/ETV7

Genes
- 141501378: aubergine [K02156]
- PIWIL2 (141504242): aubergine [K02156]
- PIWIL4 (141508138): aubergine [K02156]
- NOTCH1 (141505157): Notch 1 [K02599]
- CPEB4 (141506005): cytoplasmic polyadenylation element-binding protein [K02602]
- CPEB1 (141521007): cytoplasmic polyadenylation element-binding protein [K02602]
- CPEB3 (141521148): cytoplasmic polyadenylation element-binding protein [K02602]
- ETS1 (141508067): C-ets-1 [K02678]
- SOS1 (141500800): son of sevenless [K03099]
- SOS2 (141506565): son of sevenless [K03099]
- ETV6 (141493359): ETS translocation variant 6/7 [K03211]
- ETV7 (141523330): ETS translocation variant 6/7 [K03211]
- EGFR (141496130): epidermal growth factor receptor [K04361; EC 2.7.10.1]
- GRB2 (141514095): growth factor receptor-bound protein 2 [K04364]
- BRAF (141492855): B-Raf proto-oncogene serine/threonine-protein kinase [K04365; EC 2.7.11.1]
- MAP2K1 (141521659): mitogen-activated protein kinase kinase 1 [K04368; EC 2.7.12.2]
- 141522752: mitogen-activated protein kinase kinase 1 [K04368; EC 2.7.12.2]
- MAPK3 (141495705): mitogen-activated protein kinase 1/3 [K04371; EC 2.7.11.24]
- MAPK1 (141502056): mitogen-activated protein kinase 1/3 [K04371; EC 2.7.11.24]
- KRAS (141493218): GTPase KRas [K07827]
- NOTCH2 (141488488): Notch 2 [K20994]
- NOTCH3 (141500811): Notch 3 [K20995]
- NOTCH4 (141523445): Notch 4 [K20996]
